Cadherin signaling - Solanum verrucosum
KEGG pathway sver04519
Organism: Solanum verrucosum (Eukaryotes > Plants > Eudicots > Nightshade family)
Projected from a reference pathway through KEGG orthologs, so not all of it need apply to this organism.
Only part of this genome's gene assignments is listed here.

## Interactions and regulation (reference wiring, genes placed by orthology)
  Key: -> activation, -| inhibition, => induced expression, =| repressed expression, --- binding, -+- dissociation, ..> indirect effect, -/- lost interaction, ... state change.
  the complex of 125810403 [C3ORF10] + 125836294 [NCKAP1] + 125809129 [CYFIP] -> 125820650 [ARPC5] group (125820650 [ARPC5], 125828536 [ARPC4], 125824361 [ARPC3], 125830772 [ARPC1A_B], 125810884 [ACTR2], 125808871 [ARPC2])
  125832603 [MAP2K1] -> 125832017 [ERK] (phosphorylation)
  the complex of 125810403 [C3ORF10] + 125836294 [NCKAP1] + 125809129 [CYFIP] -> 125820650 [ARPC5] group

## Genes
  125816839: glycogen synthase kinase 3 beta [K03083; EC 2.7.11.26]
  125832603: mitogen-activated protein kinase kinase 1 [K04368; EC 2.7.12.2]
  125832017: mitogen-activated protein kinase 1/3 [K04371; EC 2.7.11.24]
  125809129: cytoplasmic FMR1 interacting protein [K05749]
  125836294: NCK-associated protein 1 [K05750]
  125810403: chromosome 3 open reading frame 10 [K05752]
  125820650: actin related protein 2/3 complex, subunit 5 [K05754]
  125828536: actin related protein 2/3 complex, subunit 4 [K05755]
  125824361: actin related protein 2/3 complex, subunit 3 [K05756]
  125830772: actin related protein 2/3 complex, subunit 1A/1B [K05757]
  125808871: actin-related protein 2/3 complex subunit 2B isoform X1 [K05758]
  125816185: presenilin enhancer 2 [K06170]
  125836877: nicastrin [K06171]
  125807400: gamma-secretase subunit APH-1 [K06172]
  125810884: actin-related protein 2 [K17260]
